(S)-allantoin degradation in Streptomyces sparsogenes DSM 40356

Class: Nitrogen metabolism. Proteins placed by automatic annotation (unreviewed entries).

Sub-pathway: (S)-ureidoglycolate from allantoate (aminidohydrolase route)
Step 1 of 1: allantoicase (EC 3.5.3.4). Genes: alc (SPAR_02741, A0A1R1SS24)
  allantoate + H2O = (S)-ureidoglycolate + urea [RHEA:11016]
